A KEGG organism pathway
Organism: Candidatus Blochmanniella pennsylvanica (Prokaryotes > Bacteria > Enterobacteria > Blochmanniella)
Projected from a reference pathway through KEGG orthologs, so not all of it need apply to this organism.

## Reaction sequence 1 (genes listed for only part of it)
1) Malonyl-[acyl-carrier protein] => Malonyl-[acp] methyl ester. Reaction R09543. No gene is listed for this step.
2) Malonyl-[acp] methyl ester => 3-Ketoglutaryl-[acp] methyl ester. Malonyl-[acp] methyl ester + Malonyl-[acyl-carrier protein] <=> 3-Ketoglutaryl-[acp] methyl ester + CO2 + Acyl-carrier protein (R10115, EC 2.3.1.41). Catalysed by 3-oxoacyl-[acyl-carrier-protein] synthase I: fabB (BPEN_514).
3) 3-Ketoglutaryl-[acp] methyl ester => 3-Hydroxyglutaryl-[acp] methyl ester. 3-Ketoglutaryl-[acp] methyl ester + NADPH + H+ <=> 3-Hydroxyglutaryl-[acp] methyl ester + NADP+ (R10116, EC 1.1.1.100). Catalysed by 3-oxoacyl-[acyl-carrier protein] reductase: fabG (BPEN_416).
4) 3-Hydroxyglutaryl-[acp] methyl ester => Enoylglutaryl-[acp] methyl ester. 3-Hydroxyglutaryl-[acp] methyl ester <=> Enoylglutaryl-[acp] methyl ester + H2O (R10117, EC 4.2.1.59). Catalysed by 3-hydroxyacyl-[acyl-carrier-protein] dehydratase: fabZ (BPEN_290).
5) Enoylglutaryl-[acp] methyl ester => Glutaryl-[acp] methyl ester. Enoylglutaryl-[acp] methyl ester + NADPH + H+ <=> Glutaryl-[acp] methyl ester + NADP+ (R10118, EC 1.3.1.10). Catalysed by enoyl-[acyl-carrier protein] reductase I: fabI (BPEN_436).
6) Glutaryl-[acp] methyl ester => 3-Ketopimeloyl-[acp] methyl ester. Glutaryl-[acp] methyl ester + Malonyl-[acyl-carrier protein] <=> 3-Ketopimeloyl-[acp] methyl ester + CO2 + Acyl-carrier protein (R10119, EC 2.3.1.41). Catalysed by 3-oxoacyl-[acyl-carrier-protein] synthase I: fabB.
7) 3-Ketopimeloyl-[acp] methyl ester => 3-Hydroxypimeloyl-[acp] methyl ester. 3-Ketopimeloyl-[acp] methyl ester + NADPH + H+ <=> 3-Hydroxypimeloyl-[acp] methyl ester + NADP+ (R10120, EC 1.1.1.100). Catalysed by 3-oxoacyl-[acyl-carrier protein] reductase: fabG.
8) 3-Hydroxypimeloyl-[acp] methyl ester => Enoylpimeloyl-[acp] methyl ester. 3-Hydroxypimeloyl-[acp] methyl ester <=> Enoylpimeloyl-[acp] methyl ester + H2O (R10121, EC 4.2.1.59). Catalysed by 3-hydroxyacyl-[acyl-carrier-protein] dehydratase: fabZ.
9) Enoylpimeloyl-[acp] methyl ester => Pimeloyl-[acyl-carrier protein] methyl ester. Enoylpimeloyl-[acp] methyl ester + NADPH + H+ <=> Pimeloyl-[acyl-carrier protein] methyl ester + NADP+ (R10122, EC 1.3.1.10). Catalysed by enoyl-[acyl-carrier protein] reductase I: fabI.
10) Pimeloyl-[acyl-carrier protein] methyl ester => Pimeloyl-[acyl-carrier protein]. Reaction R09725. No gene is listed for this step.

## Further reactions
- Biotin => Biotinyl-5'-AMP. ATP + Biotin <=> Diphosphate + Biotinyl-5'-AMP (R01074, EC 6.3.4.15). Catalysed by BirA family transcriptional regulator, biotin operon repressor / biotin---[acetyl-CoA-carboxylase] ligase: birA (BPEN_190).
- Biotinyl-5'-AMP => Holo-[carboxylase]. Biotinyl-5'-AMP + Apo-[carboxylase] <=> AMP + Holo-[carboxylase] (R05145, EC 6.3.4.15). Catalysed by BirA family transcriptional regulator, biotin operon repressor / biotin---[acetyl-CoA-carboxylase] ligase: birA.

This pathway is Biotin metabolism - Candidatus Blochmanniella pennsylvanica.
KEGG pathway bpn00780
Class: Metabolism > Metabolism of cofactors and vitamins
